Pathway: Exopolysaccharide biosynthesis - Janibacter limosus
KEGG pathway jli00543
Organism: Janibacter limosus (Prokaryotes > Bacteria > Actinomycetota > Janibacter)
The steps and any description are KEGG's general ones. This genome's genes are matched to them by orthology.
Only part of this genome's gene assignments is listed here.
Class: Metabolism > Glycan biosynthesis and metabolism

Extracellular polysaccharides or exopolysaccharides (EPS) are diverse macromolecules synthesized by microorganisms and secreted into the surrounding environment. Major parts of biofilms for bacterial communities are formed by exopolysaccharides, such as colonic acid, alginate, Psl polysaccharide, poly-N-acetyl-glucosamine and vibrio polysaccharide. Other examples of EPSs include amylovoran and stewartan in plant-pathogenic bacteria, as well as industrially used xanthan.

Genes
  cysE (EXU32_00910): serine O-acetyltransferase [K00640; EC 2.3.1.30]
  EXU32_10590: undecaprenyl/decaprenyl-phosphate alpha-N-acetylglucosaminyl 1-phosphate transferase [K02851; EC 2.7.8.33, 2.7.8.35]
